Minicystis-rosea (paromita98/RECONSTRUCTION-OF-GENOME-SCALE-METABOLIC-MODEL): phenylethanol biosynthesis
Organism: Minicystis rosea
36 reactions and 5 genes.

1. L-phenylalanine carboxy-lyase (phenylethylamine-forming) (rxn00497_c0), EC 4.1.1.28, 4.1.1.26, 4.1.1.27
   H+ + L-Phenylalanine -> CO2 + Phenethylamine  (cytosol)
   Genes: NZ_CP016211_1_11373422_11374807 or NZ_CP016211_1_15368394_15369776
   KEGG R00699; MetaNetX MNXR102650

2. Phenethylamine:oxygen oxidoreductase (deaminating) (rxn01903_c0), EC 1.4.3.4, 1.4.3.9
   H2O + O2 + Phenethylamine -> H2O2 + NH3 + alpha-Tolualdehyde  (cytosol)
   Genes: NZ_CP016211_1_7279936_7278818
   KEGG R02613; MetaNetX MNXR102461

3. Phenylethylalcohol:NAD+ oxidoreductase (rxn01902_c0), EC 1.1.1.90
   NAD + 2-phenylethanol <-> H+ + NADH + alpha-Tolualdehyde  (cytosol)
   Genes: NZ_CP016211_1_3667514_3666414
   KEGG R02611; MetaNetX MNXR95722

4. Ethanol:NAD+ oxidoreductase (rxn00543_c0), EC 1.1.1.1
   NAD + Ethanol <-> H+ + NADH + Acetaldehyde  (cytosol)
   Genes: NZ_CP016211_1_3667514_3666414
   KEGG R00754; MetaNetX MNXR95725

5. Glycerol:NAD+ oxidoreductase (rxn00763_c0), EC 1.1.1.21, 1.1.1.139
   NAD + Glycerol <-> H+ + NADH + D-Glyceraldehyde  (cytosol)
   Genes: NZ_CP016211_1_14617709_14618524 or NZ_CP016211_1_3667514_3666414
   KEGG R01036; MetaNetX MNXR95709

6. Retinol:NAD+ oxidoreductase (rxn01530_c0), EC 1.1.1.1
   NAD + Retinol <-> H+ + NADH + Retinal  (cytosol)
   Genes: NZ_CP016211_1_3667514_3666414
   KEGG R02124; MetaNetX MNXR103439

7. Tryptamine:oxygen oxidoreductase(deaminating)(flavin-containing) (rxn01564_c0), EC 1.4.3.4, 1.4.3.9
   H2O + O2 + Tryptamine -> H2O2 + NH3 + Indoleacetaldehyde  (cytosol)
   Genes: NZ_CP016211_1_7279936_7278818
   KEGG R02173; MetaNetX MNXR104952

8. Propane-1,3-diol:NAD+ 1-oxidoreductase (rxn01710_c0), EC 1.1.1.1
   H+ + NADH + Propanal <-> NAD + Optal  (cytosol)
   Genes: NZ_CP016211_1_3667514_3666414
   KEGG R02377; MetaNetX MNXR95727

9. Tyramine:oxygen oxidoreductase(deaminating)(flavin-containing) (rxn01715_c0), EC 1.4.3.4, 1.4.3.9
   H2O + O2 + Tyramine -> H2O2 + NH3 + 4-Hydroxyphenylacetaldehyde  (cytosol)
   Genes: NZ_CP016211_1_7279936_7278818
   KEGG R02382; MetaNetX MNXR104996

10. 4-Hydroxyphenylethanol:NAD+ oxidoreductase (rxn02996_c0), EC 1.1.1.90
   NAD + Tyrosol <-> H+ + NADH + 4-Hydroxyphenylacetaldehyde  (cytosol)
   Genes: NZ_CP016211_1_3667514_3666414
   KEGG R04304; MetaNetX MNXR108795

11. Aminoacetone:oxygen oxidoreductase(deaminating)(flavin-containing) (rxn01833_c0), EC 1.4.3.4, 1.4.3.9
   H2O + O2 + Aminoacetone -> H2O2 + NH3 + 2-Oxopropanal  (cytosol)
   Genes: NZ_CP016211_1_7279936_7278818
   KEGG R02529; MetaNetX MNXR95149

12. 4-[(1R)-2-Amino-1-hydroxyethyl]-1,2-benzenediol:oxygen oxidoreductase(deaminating)(flavin-containing) (rxn01836_c0), EC 1.4.3.4, 1.4.3.9
   H2O + O2 + Arterenol -> H2O2 + NH3 + 3,4-Dihydroxymandelaldehyde  (cytosol)
   Genes: NZ_CP016211_1_7279936_7278818
   KEGG R02532; MetaNetX MNXR94988

13. 3,4-Dihydroxyphenylethyleneglycol:NAD+ oxidoreductase (rxn03333_c0), EC 1.1.1.1
   NAD + 3,4-Dihydroxyphenylethyleneglycol <-> H+ + NADH + 3,4-Dihydroxymandelaldehyde  (cytosol)
   Genes: NZ_CP016211_1_3667514_3666414
   KEGG R04880; MetaNetX MNXR94833

14. 5-Hydroxytryptamine:oxygen oxidoreductase(deaminating)(flavin-containing) (rxn02081_c0), EC 1.4.3.4, 1.4.3.9
   H2O + O2 + Serotonin -> H2O2 + NH3 + 5-Hydroxyindoleacetaldehyde  (cytosol)
   Genes: NZ_CP016211_1_7279936_7278818
   KEGG R02908; MetaNetX MNXR95082

15. 4-[(1R)-1-Hydroxy-2-(methylamino)ethyl]-1,2-benzenediol:oxygen oxidoreductase(deaminating)(flavin-containing) (rxn02087_c0), EC 1.4.3.4, 1.4.3.9
   H2O + O2 + L-Adrenaline -> H2O2 + Methanamine + 3,4-Dihydroxymandelaldehyde  (cytosol)
   Genes: NZ_CP016211_1_7279936_7278818
   KEGG R02919; MetaNetX MNXR107825

16. N-Acetylputrescine:oxygen oxidoreductase(deaminating)(flavin-containing) (rxn02826_c0), EC 1.4.3.4, 1.4.3.9
   H2O + O2 + N-Acetylputrescine -> H2O2 + NH3 + N4-Acetylaminobutanal  (cytosol)
   Genes: NZ_CP016211_1_7279936_7278818
   KEGG R04025; MetaNetX MNXR95900

17. 4-(2-Aminoethyl)-1,2-benzenediol:oxygen oxidoreductase(deaminating)(flavin-containing) (rxn02993_c0), EC 1.4.3.4, 1.4.3.9
   H2O + O2 + Dopamine -> H2O2 + NH3 + Protocatechuatealdehyde  (cytosol)
   Genes: NZ_CP016211_1_7279936_7278818
   KEGG R04300; MetaNetX MNXR94989

18. N-Methylhistamine:oxygen oxidoreductase (deaminating) (copper-containing) (rxn03195_c0), EC 1.4.3.4, 1.4.3.9
   H2O + O2 + 3-Methylhistamine -> H2O2 + NH3 + Methylimidazoleacetaldehyde  (cytosol)
   Genes: NZ_CP016211_1_7279936_7278818
   KEGG R04674; MetaNetX MNXR109037

19. rxn03282 (rxn03282_c0), EC 1.1.1.1
   NAD + 5beta-Cholestane-3alpha,7alpha,26-triol <-> H+ + NADH + 3alpha,7alpha-Dihydroxy-5beta-cholestan-26-al  (cytosol)
   Genes: NZ_CP016211_1_3667514_3666414
   KEGG R04805; MetaNetX MNXR109129

20. 3-Methoxytyramine:oxygen oxidoreductase (deaminating) (copper-containing) (rxn03342_c0), EC 1.4.3.4, 1.4.3.9
   H2O + O2 + 3-Methoxytyramine -> H2O2 + NH3 + 3-Methoxy-4-hydroxyphenylacetaldehyde  (cytosol)
   Genes: NZ_CP016211_1_7279936_7278818
   KEGG R04890; MetaNetX MNXR94931

21. L-Normetanephrine:oxygen oxidoreductase (deaminating) (copper-containing) (rxn03345_c0), EC 1.4.3.4, 1.4.3.9
   H2O + O2 + L-Normetanephrine -> H2O2 + NH3 + 3-Methoxy-4-hydroxyphenylglycolaldehyde  (cytosol)
   Genes: NZ_CP016211_1_7279936_7278818
   KEGG R04893; MetaNetX MNXR109198

22. L-Metanephrine:oxygen oxidoreductase (deaminating) (flavin-containing) (rxn03346_c0), EC 1.4.3.4, 1.4.3.9
   H2O + O2 + L-Metanephrine -> H2O2 + Methanamine + 3-Methoxy-4-hydroxyphenylglycolaldehyde  (cytosol)
   Genes: NZ_CP016211_1_7279936_7278818
   KEGG R04894; MetaNetX MNXR109199

23. 3-Hydroxykynurenamine:oxygen oxidoreductase(deaminating)(flavin-containing) (rxn03358_c0), EC 1.4.3.4, 1.4.3.9
   O2 + 3-Hydroxykynurenamine -> H2O2 + NH3 + Quinoline-4,8-diol  (cytosol)
   Genes: NZ_CP016211_1_7279936_7278818
   KEGG R04907; MetaNetX MNXR94907

24. 5-Hydroxykynurenamine:oxygen oxidoreductase(deaminating)(flavin-containing) (rxn03359_c0), EC 1.4.3.4, 1.4.3.9
   O2 + 5-Hydroxykynurenamine -> H2O2 + NH3 + Quinoline-4,6-diol  (cytosol)
   Genes: NZ_CP016211_1_7279936_7278818

25. 3-Methylbutanol:NAD(P) oxidoreductase (rxn03955_c0), EC 1.1.1.1
   NAD + Isoamyl alcohol <-> H+ + NADH + 3-Methylbutanal  (cytosol)
   Genes: NZ_CP016211_1_3667514_3666414
   MetaNetX MNXR95720

26. 1-hydroxymethylnaphthalene:NAD+ oxidoreductase (rxn04726_c0), EC 1.1.1.1
   NAD + 1-Naphthalenemethanol <-> H+ + NADH + 1-Naphthaldehyde  (cytosol)
   Genes: NZ_CP016211_1_3667514_3666414
   KEGG R06917; MetaNetX MNXR110642

27. (2-naphthyl)methanol:NAD+ oxidoreductase (rxn04736_c0), EC 1.1.1.1
   NAD + (2-Naphthyl)methanol <-> H+ + NADH + 2-Naphthaldehyde  (cytosol)
   Genes: NZ_CP016211_1_3667514_3666414
   KEGG R06927; MetaNetX MNXR110652

28. Trichloroethanol:NAD+ oxidoreductase (rxn04908_c0), EC 1.1.1.1
   H+ + NADH + Chloral hydrate -> H2O + NAD + Trichloroethanol  (cytosol)
   Genes: NZ_CP016211_1_3667514_3666414
   KEGG R07105; MetaNetX MNXR110813

29. alcophosphamide:NAD+ oxidoreductase (rxn11809_c0), EC 1.1.1.1
   H+ + NADH + Aldophosphamide <-> NAD + Alcophosphamide  (cytosol)
   Genes: NZ_CP016211_1_3667514_3666414
   KEGG R08281; MetaNetX MNXR111836

30. 2-phenyl-1,3-propanediol monocarbamate:NAD+ oxidoreductase (rxn11834_c0), EC 1.1.1.1
   NAD + 2-Phenyl-1,3-propanediol monocarbamate <-> H+ + NADH + 3-Carbamoyl-2-phenylpropionaldehyde  (cytosol)
   Genes: NZ_CP016211_1_3667514_3666414
   KEGG R08306; MetaNetX MNXR111858

31. 4-hydroxy-5-phenyltetrahydro-1,3-oxazin-2-one:NAD+ oxidoreductase (rxn11838_c0), EC 1.1.1.1
   NAD + 4-Hydroxy-5-phenyltetrahydro-1,3-oxazin-2-one <-> H+ + NADH + 5-Phenyl-1,3-oxazinane-2,4-dione  (cytosol)
   Genes: NZ_CP016211_1_3667514_3666414
   KEGG R08310; MetaNetX MNXR111862

32. didemethylcitalopram:oxygen oxidoreductase(deaminating)(flavin-containing) (rxn11875_c0), EC 1.4.3.4, 1.4.3.9
   H2O + O2 + Didemethylcitalopram -> H2O2 + NH3 + Citalopram aldehyde  (cytosol)
   Genes: NZ_CP016211_1_7279936_7278818
   KEGG R08348; MetaNetX MNXR97217

33. Citalopram:oxygen oxidoreductase(deaminating)(flavin-containing) (rxn12038_c0), EC 1.4.3.4, 1.4.3.9
   H2O + O2 + Citalopram -> H2O2 + Citalopram aldehyde + (CH3)2NH  (cytosol)
   Genes: NZ_CP016211_1_7279936_7278818
   KEGG R08346; MetaNetX MNXR111897

34. Demethylcitalopram:oxygen oxidoreductase(deaminating)(flavin-containing) (rxn12039_c0), EC 1.4.3.4, 1.4.3.9
   H2O + O2 + Demethylcitalopram -> H2O2 + Methanamine + Citalopram aldehyde  (cytosol)
   Genes: NZ_CP016211_1_7279936_7278818
   KEGG R08347; MetaNetX MNXR111898

35. trans-3-Chloro-2-propene-1-ol:NAD+ oxidoreductase (rxn14054_c0), EC 1.1.1.1
   NAD + trans-3-Chloro-2-propene-1-ol <-> H+ + NADH + 3-Chloroallyl aldehyde  (cytosol)
   Genes: NZ_CP016211_1_3667514_3666414
   KEGG R05233; MetaNetX MNXR109409

36. cis-3-Chloro-2-propene-1-ol:NAD+ oxidoreductase (rxn14089_c0), EC 1.1.1.1
   NAD + cis-3-Chloro-2-propene-1-ol <-> H+ + NADH + cis-3-Chloroallyl aldehyde  (cytosol)
   Genes: NZ_CP016211_1_3667514_3666414
   KEGG R05234; MetaNetX MNXR109410